RNA processing > pre-mRNA splicing > U2-type-intron-specific major spliceosome > U4/U6 U5 small nuclear ribonucleoprotein particle (snRNP)
Allium sativum, MapMan bin assignment (PLAZA 5.0)

Identifier: 16.2.1.5
Parent bin: RNA processing > pre-mRNA splicing > U2-type-intron-specific major spliceosome
Child terms with annotated genes: RNA processing > pre-mRNA splicing > U2-type-intron-specific major spliceosome > U4/U6 U5 small nuclear ribonucleoprotein particle (snRNP) > protein factor (snRNP27) (1); RNA processing > pre-mRNA splicing > U2-type-intron-specific major spliceosome > U4/U6 U5 small nuclear ribonucleoprotein particle (snRNP) > protein factor (SNU23) (1); RNA processing > pre-mRNA splicing > U2-type-intron-specific major spliceosome > U4/U6 U5 small nuclear ribonucleoprotein particle (snRNP) > protein factor (PRPF3) (2); RNA processing > pre-mRNA splicing > U2-type-intron-specific major spliceosome > U4/U6 U5 small nuclear ribonucleoprotein particle (snRNP) > protein factor (USP39) (2)

RNA processing > pre-mRNA splicing > U2-type-intron-specific major spliceosome > U4/U6 U5 small nuclear ribonucleoprotein particle (snRNP) > protein factor (snRNP27) (1):
- Asa2G06225

RNA processing > pre-mRNA splicing > U2-type-intron-specific major spliceosome > U4/U6 U5 small nuclear ribonucleoprotein particle (snRNP) > protein factor (SNU23) (1):
Asa0G02725

RNA processing > pre-mRNA splicing > U2-type-intron-specific major spliceosome > U4/U6 U5 small nuclear ribonucleoprotein particle (snRNP) > protein factor (PRPF3) (2):
Asa2G05131, Asa2G01331

RNA processing > pre-mRNA splicing > U2-type-intron-specific major spliceosome > U4/U6 U5 small nuclear ribonucleoprotein particle (snRNP) > protein factor (USP39) (2):
- Asa7G06158
- Asa7G07402
